Organism: Bacteroides nordii CL02T12C05. Proteins placed by automatic annotation (unreviewed entries).

Sub-pathway: glycine from L-serine
Step 1 of 1: glycine hydroxymethyltransferase (EC 2.1.2.1). Genes: glyA (HMPREF1068_02435, I9S2S8)
  (6R)-5,10-methylene-5,6,7,8-tetrahydrofolate + glycine + H2O = (6S)-5,6,7,8-tetrahydrofolate + L-serine [RHEA:15481]

Pathway: glycine biosynthesis (amino-acid biosynthesis) in Bacteroides nordii CL02T12C05.
